Protein homeostasis > proteolysis > serine-type peptidase activities > chloroplast Clp-type protease complex > adaptor component ClpS
Arabidopsis thaliana, MapMan bin assignment (PLAZA 5.0)

Identifier: 19.4.2.9.6
Parent bin: Protein homeostasis > proteolysis > serine-type peptidase activities > chloroplast Clp-type protease complex

Genes assigned to this bin (1):
- AT1G68660 (Ribosomal protein L12/ ATP-dependent Clp protease adaptor protein ClpS family protein)
